Pathway: Chloroalkane and chloroalkene degradation - Fructilactobacillus myrtifloralis
KEGG pathway fmt00625
Organism: Fructilactobacillus myrtifloralis (Prokaryotes > Bacteria > Bacilli > Fructilactobacillus)
The steps and any description are KEGG's general ones. This genome's genes are matched to them by orthology.
Only part of this genome's gene assignments is listed here.
Class: Metabolism > Xenobiotics biodegradation and metabolism

Reactions:
- trans-3-Chloro-2-propene-1-ol => trans-3-Chloroallyl aldehyde. trans-3-Chloro-2-propene-1-ol + NAD+ <=> trans-3-Chloroallyl aldehyde + NADH + H+ (R05233, EC 1.1.1.1). Catalysed by acetaldehyde dehydrogenase / alcohol dehydrogenase: adhE (M3M35_05700); alcohol dehydrogenase, propanol-preferring: adhP (M3M35_05695).
- cis-3-Chloro-2-propene-1-ol => cis-3-Chloroallyl aldehyde. cis-3-Chloro-2-propene-1-ol + NAD+ <=> cis-3-Chloroallyl aldehyde + NADH + H+ (R05234, EC 1.1.1.1). Catalysed by acetaldehyde dehydrogenase / alcohol dehydrogenase: adhE; alcohol dehydrogenase, propanol-preferring: adhP.
